Galactose metabolism in Cellulomonas flavigena DSM 20109

Class: Carbohydrate metabolism. Proteins placed by automatic annotation (unreviewed entries).

Member: UDP-glucose--hexose-1-phosphate uridylyltransferase (EC 2.7.7.12). Genes: Cfla_2489 (D5UI32)
  alpha-D-galactose 1-phosphate + UDP-alpha-D-glucose = alpha-D-glucose 1-phosphate + UDP-alpha-D-galactose [RHEA:13989]
Member: UDP-glucose 4-epimerase (EC 5.1.3.2). Genes: Cfla_2895 (D5UKB7)
  UDP-alpha-D-glucose = UDP-alpha-D-galactose [RHEA:22168]
